Pathway: Arginine and proline metabolism - Macaca thibetana thibetana (Pere David's macaque)
KEGG pathway mthb00330
Organism: Macaca thibetana thibetana (Pere David's macaque) (Eukaryotes > Animals > Mammals > Primates)
Derived from the reference map by orthology, which does not show that the pathway is active here.
Class: Metabolism > Amino acid metabolism

[Proline metabolism (module M00972, complete in this genome)]
1) L-Ornithine <=> L-Glutamate 5-semialdehyde. L-Ornithine + 2-Oxoglutarate <=> L-Glutamate 5-semialdehyde + L-Glutamate (R00667, EC 2.6.1.13). Catalysed by ornithine--oxo-acid transaminase: OAT (126962567).
2) L-Glutamate 5-semialdehyde <=> (S)-1-Pyrroline-5-carboxylate. L-Glutamate 5-semialdehyde <=> (S)-1-Pyrroline-5-carboxylate + H2O (R03314). Non-enzymatic.
3) (S)-1-Pyrroline-5-carboxylate <=> L-Proline. L-Proline + NAD+ <=> (S)-1-Pyrroline-5-carboxylate + NADH + H+ (R01248, EC 1.5.1.2). Catalysed by pyrroline-5-carboxylate reductase: PYCR2 (126937232), PYCR1 (126939113), 126956241, PYCR3 (126960990). Alternatively: L-Proline + NADP+ <=> (S)-1-Pyrroline-5-carboxylate + NADPH + H+ (R01251, EC 1.5.1.2). Catalysed by pyrroline-5-carboxylate reductase: PYCR2, PYCR1, 126956241, PYCR3.
4) L-Proline => (S)-1-Pyrroline-5-carboxylate. L-Proline + Quinone <=> (S)-1-Pyrroline-5-carboxylate + Hydroquinone (R01253, EC 1.5.5.2). Catalysed by proline dehydrogenase: PRODH (126929619), 126964077.

[Creatine pathway (module M00047, complete in this genome)]
1) L-Arginine <=> Guanidinoacetate. L-Arginine + Glycine <=> L-Ornithine + Guanidinoacetate (R00565, EC 2.1.4.1). Catalysed by glycine amidinotransferase: GATM (126959011).
2) Guanidinoacetate => Creatine. S-Adenosyl-L-methionine + Guanidinoacetate <=> S-Adenosyl-L-homocysteine + Creatine (R01883, EC 2.1.1.2). Catalysed by guanidinoacetate N-methyltransferase: GAMT (126942750).
3) Creatine => Phosphocreatine. ATP + Creatine <=> ADP + Phosphocreatine (R01881, EC 2.7.3.2). Catalysed by creatine kinase: CKMT2 (126957585), CKB (126959420), 126959847, 126959848; creatine kinase M-type: CKM (126943477).
4) Phosphocreatine => Creatinine. Phosphocreatine <=> Creatinine + Orthophosphate (R07420). Non-enzymatic.

[Proline biosynthesis, glutamate => proline (module M00015, complete in this genome)]
1) L-Glutamate => L-Glutamyl 5-phosphate. ATP + L-Glutamate <=> ADP + L-Glutamyl 5-phosphate (R00239, EC 2.7.2.11). Catalysed by delta-1-pyrroline-5-carboxylate synthetase: ALDH18A1 (126962072).
2) L-Glutamyl 5-phosphate => L-Glutamate 5-semialdehyde. L-Glutamate 5-semialdehyde + Orthophosphate + NADP+ <=> L-Glutamyl 5-phosphate + NADPH + H+ (R03313, EC 1.2.1.41). Catalysed by delta-1-pyrroline-5-carboxylate synthetase: ALDH18A1.
3) L-Glutamate 5-semialdehyde <=> (S)-1-Pyrroline-5-carboxylate. L-Glutamate 5-semialdehyde <=> (S)-1-Pyrroline-5-carboxylate + H2O (R03314). Non-enzymatic.
4) (S)-1-Pyrroline-5-carboxylate <=> L-Proline. Reaction R01251 (PYCR2, PYCR1, 126956241, PYCR3), as in step 3 of module M00972.

[Polyamine biosynthesis, arginine => ornithine => putrescine (module M00134, complete in this genome)]
1) L-Arginine => L-Ornithine. L-Arginine + H2O <=> L-Ornithine + Urea (R00551, EC 3.5.3.1). Catalysed by arginase: ARG1 (126952049), ARG2 (126958652).
2) L-Ornithine => Putrescine. L-Ornithine <=> Putrescine + CO2 (R00670, EC 4.1.1.17). Catalysed by ornithine decarboxylase: 126933602, ODC1 (126933784), 126958478.

[GABA biosynthesis, eukaryotes, putrescine => GABA (module M00135, complete in this genome)]
1) Putrescine => N-Acetylputrescine. Reaction R01156. No gene is listed for this step.
2) N-Acetylputrescine => N4-Acetylaminobutanal. N-Acetylputrescine + H2O + Oxygen <=> N4-Acetylaminobutanal + Ammonia + Hydrogen peroxide (R04025, EC 1.4.3.4). Catalysed by monoamine oxidase: 126945545, MAOB (126945577).
3) N4-Acetylaminobutanal => 4-Acetamidobutanoate. N4-Acetylaminobutanal + NAD+ + H2O <=> 4-Acetamidobutanoate + NADH + H+ (R05050, EC 1.2.1.3). Catalysed by aldehyde dehydrogenase (NAD+): ALDH2 (126931468), ALDH1B1 (126938049), ALDH3A2 (126939037); aldehyde dehydrogenase family 9 member A1: ALDH9A1 (126941794); aldehyde dehydrogenase family 7 member A1: 126935059, ALDH7A1 (126957101).
4) 4-Acetamidobutanoate => 4-Aminobutanoate. Reaction R01987. No gene is listed for this step.

[Polyamine biosynthesis, arginine => agmatine => putrescine => spermidine (module M00133, partly present)]
1) L-Arginine => Agmatine. L-Arginine <=> Agmatine + CO2 (R00566, EC 4.1.1.19). Catalysed by arginine decarboxylase: AZIN2 (126957272).
2) Agmatine => Putrescine. Reaction R01157. No gene is listed for this step.
3) New starting compound: S-Adenosyl-L-methionine => S-Adenosylmethioninamine. S-Adenosyl-L-methionine + H+ <=> S-Adenosylmethioninamine + CO2 (R00178, EC 4.1.1.50). Catalysed by S-adenosylmethionine decarboxylase: AMD1 (126953601).
4) S-Adenosylmethioninamine + Putrescine => Spermidine. S-Adenosylmethioninamine + Putrescine <=> 5'-Methylthioadenosine + Spermidine (R01920, EC 2.5.1.16). Catalysed by spermidine synthase: 126937419, 126940541, SRM (126953167).

[Further reactions]
* L-Glutamate 5-semialdehyde => L-Glutamate. L-Glutamate 5-semialdehyde + NADP+ + H2O <=> L-Glutamate + NADPH + H+ (R13148, EC 1.2.1.88). Catalysed by 1-pyrroline-5-carboxylate dehydrogenase: ALDH4A1 (126955254).
* L-Arginine => N(omega)-Hydroxyarginine. L-Arginine + Oxygen + NADPH + H+ <=> N(omega)-Hydroxyarginine + NADP+ + H2O (R00558, EC 1.14.13.39). Catalysed by nitric-oxide synthase, brain: NOS1 (126930595); nitric-oxide synthase, inducible: NOS2 (126938749); nitric-oxide synthase, endothelial: NOS3 (126951570).
* N(omega)-Hydroxyarginine => Nitric oxide. NADPH + 2 N(omega)-Hydroxyarginine + 2 Oxygen + H+ <=> NADP+ + 2 Nitric oxide + 2 L-Citrulline + 2 H2O (R00111, EC 1.14.13.39). Catalysed by nitric-oxide synthase, brain: NOS1; nitric-oxide synthase, inducible: NOS2; nitric-oxide synthase, endothelial: NOS3.
* 4-Guanidinobutanoate <=> 4-Aminobutanoate. 4-Guanidinobutanoate + H2O <=> 4-Aminobutanoate + Urea (R01990, EC 3.5.3.7). Catalysed by taurocyamine/4-guanidinobutanoate/3-guanidinopropanoate hydrolase: AGMAT (126929681).
* 4-Aminobutanoate => 4-Guanidinobutanoate. L-Arginine + 4-Aminobutanoate <=> L-Ornithine + 4-Guanidinobutanoate (R01989, EC 2.1.4.1). Catalysed by glycine amidinotransferase: GATM.
* 4-Aminobutanoate <=> Homocarnosine. ATP + L-Histidine + 4-Aminobutanoate <=> ADP + Orthophosphate + Homocarnosine (R01991, EC 6.3.2.11). Catalysed by carnosine synthase: CARNS1 (126935432).
* 4-Aminobutanoate => Homocarnosine. Homocarnosine + H2O <=> 4-Aminobutanoate + L-Histidine (R01992, EC 3.4.13.18, 3.4.13.20). Catalysed by beta-Ala-His dipeptidase: CNDP1 (126941533); cytosolic nonspecific dipeptidase: CNDP2 (126941534), 126946239.
* Putrescine => 4-Aminobutyraldehyde. Putrescine + Oxygen + H2O <=> 4-Aminobutyraldehyde + Ammonia + Hydrogen peroxide (R01151, EC 1.4.3.22). Catalysed by diamine oxidase: AOC1 (126951582).
* 4-Aminobutyraldehyde => 4-Aminobutanoate. 4-Aminobutyraldehyde + NADP+ + H2O <=> 4-Aminobutanoate + NADPH + H+ (R01986, EC 1.2.1.3). Catalysed by aldehyde dehydrogenase (NAD+): ALDH2, ALDH1B1, ALDH3A2; aldehyde dehydrogenase family 9 member A1: ALDH9A1; aldehyde dehydrogenase family 7 member A1: 126935059, ALDH7A1.
* 4-Aminobutyraldehyde => 4-Aminobutanoate. 4-Aminobutyraldehyde + NAD+ + H2O <=> 4-Aminobutanoate + NADH + H+ (R02549, EC 1.2.1.3). Catalysed by aldehyde dehydrogenase (NAD+): ALDH2, ALDH1B1, ALDH3A2; aldehyde dehydrogenase family 9 member A1: ALDH9A1; aldehyde dehydrogenase family 7 member A1: 126935059, ALDH7A1.
* Putrescine => N-Acetylputrescine. Acetyl-CoA + Putrescine <=> CoA + N-Acetylputrescine (R01154, EC 2.3.1.57). Catalysed by diamine N-acetyltransferase: SAT2 (126939790), SAT1 (126946728).
* S-Adenosylmethioninamine + Spermidine => Spermine. S-Adenosylmethioninamine + Spermidine <=> 5'-Methylthioadenosine + Spermine (R02869, EC 2.5.1.22). Catalysed by spermine synthase: SMS (126945251).
* Spermine => Spermidine. Spermine + Oxygen + H2O <=> Spermidine + 3-Aminopropanal + Hydrogen peroxide (R09076, EC 1.5.3.16). Catalysed by spermine oxidase: SMOX (126929118).
* L-Glutamate 5-semialdehyde => L-Glutamate. L-Glutamate 5-semialdehyde + NAD+ + H2O <=> L-Glutamate + NADH + H+ (R00245, EC 1.2.1.88). Catalysed by 1-pyrroline-5-carboxylate dehydrogenase: ALDH4A1.
* (S)-1-Pyrroline-5-carboxylate => L-Glutamate. (S)-1-Pyrroline-5-carboxylate + NAD+ + 2 H2O <=> L-Glutamate + NADH + H+ (R00707, EC 1.2.1.88). Catalysed by 1-pyrroline-5-carboxylate dehydrogenase: ALDH4A1.
* L-Proline => Hydroxyproline. L-Proline + 2-Oxoglutarate + Oxygen <=> Hydroxyproline + Succinate + CO2 (R01252, EC 1.14.11.2). Catalysed by prolyl 4-hydroxylase: P4HA3 (126935289), P4HA2 (126955988), P4HA1 (126962510).
* Hydroxyproline => L-1-Pyrroline-3-hydroxy-5-carboxylate. Hydroxyproline + Quinone <=> L-1-Pyrroline-3-hydroxy-5-carboxylate + Hydroquinone (R03295, EC 1.5.5.3). Catalysed by hydroxyproline dehydrogenase: PRODH2 (126941910).
* L-1-Pyrroline-3-hydroxy-5-carboxylate => Hydroxyproline. Hydroxyproline + NAD+ <=> L-1-Pyrroline-3-hydroxy-5-carboxylate + NADH + H+ (R03291, EC 1.5.1.2). Catalysed by pyrroline-5-carboxylate reductase: PYCR2, PYCR1, 126956241, PYCR3.
* L-1-Pyrroline-3-hydroxy-5-carboxylate => Hydroxyproline. Hydroxyproline + NADP+ <=> L-1-Pyrroline-3-hydroxy-5-carboxylate + NADPH + H+ (R03293, EC 1.5.1.2). Catalysed by pyrroline-5-carboxylate reductase: PYCR2, PYCR1, 126956241, PYCR3.
* L-4-Hydroxyglutamate semialdehyde => L-erythro-4-Hydroxyglutamate. L-erythro-4-Hydroxyglutamate + NADH + H+ <=> L-4-Hydroxyglutamate semialdehyde + NAD+ + H2O (R05051, EC 1.2.1.88). Catalysed by 1-pyrroline-5-carboxylate dehydrogenase: ALDH4A1.
* L-erythro-4-Hydroxyglutamate => (4R)-4-Hydroxy-2-oxoglutarate. L-erythro-4-Hydroxyglutamate + 2-Oxoglutarate <=> (4R)-4-Hydroxy-2-oxoglutarate + L-Glutamate (R05052, EC 2.6.1.1). Catalysed by aspartate aminotransferase, cytoplasmic: GOT1L1 (126961207), GOT1 (126963395); aspartate aminotransferase, mitochondrial: GOT2 (126944962).
* (4R)-4-Hydroxy-2-oxoglutarate => Glyoxylate + Pyruvate. (4R)-4-Hydroxy-2-oxoglutarate <=> Pyruvate + Glyoxylate (R00471, EC 4.1.3.16). Catalysed by 4-hydroxy-2-oxoglutarate aldolase: HOGA1 (126962086).
* L-1-Pyrroline-3-hydroxy-5-carboxylate => L-erythro-4-Hydroxyglutamate. L-1-Pyrroline-3-hydroxy-5-carboxylate + NAD+ + 2 H2O <=> L-erythro-4-Hydroxyglutamate + NADH + H+ (R04444, EC 1.2.1.88). Catalysed by 1-pyrroline-5-carboxylate dehydrogenase: ALDH4A1.
* L-1-Pyrroline-3-hydroxy-5-carboxylate => L-erythro-4-Hydroxyglutamate. L-1-Pyrroline-3-hydroxy-5-carboxylate + NADP+ + 2 H2O <=> L-erythro-4-Hydroxyglutamate + NADPH + H+ (R04445, EC 1.2.1.88). Catalysed by 1-pyrroline-5-carboxylate dehydrogenase: ALDH4A1.
* D-Proline => 1-Pyrroline-2-carboxylate. D-Proline + Oxygen <=> 1-Pyrroline-2-carboxylate + Hydrogen peroxide (R02894, EC 1.4.3.3). Catalysed by D-amino-acid oxidase: DAO (126931490).
* Peptide => L-Proline. Peptide + H2O <=> L-Proline + Peptide (R00135, EC 3.4.11.5). Catalysed by cytosol aminopeptidase: LAP3 (126955413).
* trans-3-Hydroxy-L-proline => 1-Pyrroline-2-carboxylate. trans-3-Hydroxy-L-proline <=> 1-Pyrroline-2-carboxylate + H2O (R04374, EC 4.2.1.77). Catalysed by trans-L-3-hydroxyproline dehydratase: L3HYPDH (126959106).

[Compounds on the reference map, across all species]
Peptide; S-Adenosyl-L-methionine; Pyruvate; L-Glutamate; Glyoxylate; L-Arginine; L-Ornithine; Urea; Putrescine; L-Proline; Agmatine; Sarcosine; p-Coumaroyl-CoA; Creatine; Spermidine; 4-Aminobutanoate; Feruloyl-CoA; 5-Aminopentanoate; N-Carbamoylputrescine; L-Aspartate 4-semialdehyde; Nitric oxide; 4-Aminobutyraldehyde; Guanidinoacetate; Spermine; D-Proline; Creatinine; Homocarnosine; 1,3-Diaminopropane; 4-Guanidinobutanoate; N-Carbamoylsarcosine; 5-Amino-2-oxopentanoic acid; S-Adenosylmethioninamine; Hydroxyproline; L-Glutamate 5-semialdehyde; N-Acetyl-L-glutamate 5-semialdehyde; Nopaline; Phosphocreatine; N-Methylhydantoin; 4-Guanidinobutanal; N-Acetylputrescine; 4-Acetamidobutanoate; 4-Guanidinobutanamide; Phosphoguanidinoacetate; L-Glutamyl 5-phosphate; N2-Succinyl-L-arginine; Norspermidine; N2-Succinyl-L-ornithine; 1-Pyrroline-2-carboxylate; 5-Guanidino-2-oxopentanoate; (S)-1-Pyrroline-5-carboxylate; Octopine; L-1-Pyrroline-3-hydroxy-5-carboxylate; trans-3-Hydroxy-L-proline; N-Succinyl-L-glutamate; N-Succinyl-L-glutamate 5-semialdehyde; N(omega)-Hydroxyarginine; N4-Acetylaminobutanal; L-4-Hydroxyglutamate semialdehyde; L-Arginine phosphate; (4R)-4-Hydroxy-2-oxoglutarate; L-erythro-4-Hydroxyglutamate; Feruloylputrescine; gamma-L-Glutamylputrescine; gamma-Glutamyl-gamma-aminobutyraldehyde; 4-(L-gamma-Glutamylamino)butanoate; Carboxyspermidine; Carboxynorspermidine; p-Coumaroylputrescine; cis-3-Hydroxy-L-proline; N1-(3-Aminopropyl)agmatine; N1-[(S)-3-amino-3-carboxypropyl]agmatine

[Modules complete in this genome]
* Polyamine biosynthesis, arginine => ornithine => putrescine (M00134)
* GABA biosynthesis, eukaryotes, putrescine => GABA (M00135)
* Creatine pathway (M00047)
* Proline biosynthesis, glutamate => proline (M00015)
* Proline degradation, proline => glutamate (M00970)
* Proline metabolism (M00972)

[Related pathways]
* Citrate cycle (TCA cycle); Arginine biosynthesis; Alanine, aspartate and glutamate metabolism; Glycine, serine and threonine metabolism; Cysteine and methionine metabolism; Lysine degradation; beta-Alanine metabolism; D-Amino acid metabolism; Glutathione metabolism; Glyoxylate and dicarboxylate metabolism; Butanoate metabolism; Pantothenate and CoA biosynthesis
